# Cell wall organisation > pectin > rhamnogalacturonan I > biosynthesis > 1,5-alpha-arabinosyltransferase

Organism: Asparagus officinalis
Source: MapMan bin assignment (PLAZA 5.0)

Genes assigned to this bin (1):
- evm.TU.AsparagusV1_03.1063.V1.1

Identifier: 21.3.2.1.2
Parent bin: Cell wall organisation > pectin > rhamnogalacturonan I > biosynthesis
